Lipoprotein biosynthesis (diacylglyceryl transfer) in Alloscardovia macacae

Class: Protein modification. Proteins placed by automatic annotation (unreviewed entries).

Member: phosphatidylglycerol--prolipoprotein diacylglyceryl transferase (EC 2.5.1.145). Genes: lgt (ALMA_0896, A0A261F5T9)
  L-cysteinyl-[prolipoprotein] + a 1,2-diacyl-sn-glycero-3-phospho-(1'-sn-glycerol) = an S-1,2-diacyl-sn-glyceryl-L-cysteinyl-[prolipoprotein] + sn-glycerol 1-phosphate + H(+) [RHEA:56712]
